# RNA processing > RNA homeostasis > NMD Nonsense-Mediated Decay > co-effector protein (UPF3)

Organism: Zea mays
Source: MapMan bin assignment (MapMan store resource 537)

Genes assigned to this bin (2):
- LOC103641667 (regulator of nonsense transcripts UPF3-like)
- LOC103646424 (regulator of nonsense transcripts UPF3)

Identifier: 16.4.6.5
Parent bin: RNA processing > RNA homeostasis > NMD Nonsense-Mediated Decay
